Tetrahydrofolate interconversion in Larkinella arboricola

Class: One-carbon metabolism. Proteins placed by automatic annotation (unreviewed entries).

Member: glycine hydroxymethyltransferase (EC 2.1.2.1). Genes: glyA (LX87_00158, A0A327X7J3)
  (6R)-5,10-methylene-5,6,7,8-tetrahydrofolate + glycine + H2O = (6S)-5,6,7,8-tetrahydrofolate + L-serine [RHEA:15481]
Member: methylenetetrahydrofolate reductase (NADH) (EC 1.5.1.54); methylenetetrahydrofolate reductase [NAD(P)H] (EC 1.5.1.20). Genes: LX87_01089 (A0A327X7J6)
  (6S)-5-methyl-5,6,7,8-tetrahydrofolate + NAD(+) = (6R)-5,10-methylene-5,6,7,8-tetrahydrofolate + NADH + H(+) [RHEA:19821]
Member: methylenetetrahydrofolate dehydrogenase (NADP(+)) (EC 1.5.1.5); methenyltetrahydrofolate cyclohydrolase (EC 3.5.4.9). Genes: folD (LX87_02062, A0A327X2K3)
  (6R)-5,10-methylene-5,6,7,8-tetrahydrofolate + NADP(+) = (6R)-5,10-methenyltetrahydrofolate + NADPH [RHEA:22812]
  (6R)-5,10-methenyltetrahydrofolate + H2O = (6R)-10-formyltetrahydrofolate + H(+) [RHEA:23700]
